Organism: Carica papaya
Source: PlantRegMap
Method: promoter motif matches that lie in conserved elements or pass the FunTFBS conservation filter

Targets with a functional binding site (FunTFBS) (7):
evm.TU.supercontig_171.18, evm.TU.supercontig_184.33, evm.TU.supercontig_19.77, evm.TU.supercontig_4.150, evm.TU.supercontig_579.3, evm.TU.supercontig_9.376, evm.TU.supercontig_9.377

Targets with a motif in a conserved element (45):
evm.TU.supercontig_0.64, evm.TU.supercontig_0.65, evm.TU.supercontig_10.173, evm.TU.supercontig_103.46, evm.TU.supercontig_11.77, evm.TU.supercontig_111.5, evm.TU.supercontig_1123.1, evm.TU.supercontig_115.30, evm.TU.supercontig_1188.1, evm.TU.supercontig_12.305, evm.TU.supercontig_12.33, evm.TU.supercontig_127.17, evm.TU.supercontig_136.77, evm.TU.supercontig_1467.3, evm.TU.supercontig_17.141, evm.TU.supercontig_1780.1, evm.TU.supercontig_18.104, evm.TU.supercontig_180.9, evm.TU.supercontig_19.55, evm.TU.supercontig_198.8, evm.TU.supercontig_2.227, evm.TU.supercontig_21.7, evm.TU.supercontig_211.3, evm.TU.supercontig_212.3, evm.TU.supercontig_226.2,
evm.TU.supercontig_263.26, evm.TU.supercontig_264.17, evm.TU.supercontig_27.16, evm.TU.supercontig_27.210, evm.TU.supercontig_3.98, evm.TU.supercontig_35.21, evm.TU.supercontig_371.4, evm.TU.supercontig_38.91, evm.TU.supercontig_5.173, evm.TU.supercontig_53.37, evm.TU.supercontig_62.91, evm.TU.supercontig_653.2, evm.TU.supercontig_681.1, evm.TU.supercontig_7.76, evm.TU.supercontig_70.53, evm.TU.supercontig_700.1, evm.TU.supercontig_75.66, evm.TU.supercontig_8.49, evm.TU.supercontig_82.65, gevm.TU.contig_29544.2

Regulon: evm.TU.supercontig_7.92 targets
